Organism: Gallionella capsiferriformans ES-2, genome GCF_000145255.1 (Betaproteobacteria); 3 of 12 orthologous groups of one pathway present.

- MenH, 2-succinyl-6-hydroxy-2,4-cyclohexadiene-1-carboxylate synthase (COG0596; EC 4.2.99.20): GALF_RS01280 (WP_013292234.1, 295 aa)
  5-enolpyruvoyl-6-hydroxy-2-succinyl-cyclohex-3-ene-1-carboxylate = (1R,6R)-6-hydroxy-2-succinyl-cyclohexa-2,4-diene-1-carboxylate + pyruvate
- FadM, 1,4-dihydroxy-2-naphthoyl-CoA hydrolase (COG0824; EC 3.1.2.28): GALF_RS12890 (WP_013294505.1, 135 aa)
  1,4-dihydroxy-2-naphthoyl-CoA + H2O = 1,4-dihydroxy-2-naphthoate + CoA + H(+)
- MenA, 1,4-dihydroxy-2-naphthoate polyprenyltransferase (COG1575; EC 2.5.1.74): GALF_RS12910 (WP_013294509.1, 312 aa)
  an all-trans-polyprenyl diphosphate + 1,4-dihydroxy-2-naphthoate + H(+) = a 2-demethylmenaquinol + CO2 + diphosphate
Not found in this genome: MenF (COG1169), MenD (COG1165), MenC (COG1441), MenE/FadK (COG0318), MenB (COG0447), MqnA (COG1427), Add (COG1816), MtnN (COG0775), MqnD (COG2107)

Pathway or system: Menaquinone biosynthesis.
